A KEGG organism pathway
Organism: Candidatus Syntrophocurvum alkaliphilum (Prokaryotes > Bacteria > Clostridia > Syntrophocurvum)
Genes are placed on KEGG's reference pathway by orthology. The organism may not use every step.

Reactions
- Acetyl-CoA <=> Acetoacetyl-CoA. 2 Acetyl-CoA <=> CoA + Acetoacetyl-CoA (R00238, EC 2.3.1.9). Catalysed by acetyl-CoA C-acetyltransferase: SYNTR_0060, SYNTR_0070, SYNTR_0470, SYNTR_1506.
- Propan-2-ol <=> Acetone. Propan-2-ol + NAD+ <=> Acetone + NADH + H+ (R10703, EC 1.1.1.-). Catalysed by alcohol dehydrogenase: SYNTR_1960.
- Pyruvate => Acetyl-CoA. Acetyl-CoA + Formate <=> CoA + Pyruvate (R00212, EC 2.3.1.54). Catalysed by formate C-acetyltransferase: SYNTR_1543.
- Pyruvate => (S)-2-Acetolactate. (S)-2-Acetolactate + CO2 <=> 2 Pyruvate (R00226, EC 2.2.1.6). Catalysed by acetolactate synthase I/II/III large subunit: SYNTR_2248; acetolactate synthase I/III small subunit: SYNTR_2249.
- Pyruvate => Acetyl-CoA. 2 Reduced ferredoxin + Acetyl-CoA + CO2 + 2 H+ <=> 2 Oxidized ferredoxin + Pyruvate + CoA (R01196, EC 1.2.7.11). Catalysed by 2-oxoglutarate/2-oxoacid ferredoxin oxidoreductase subunit alpha: SYNTR_0130, SYNTR_1281, SYNTR_1998; 2-oxoglutarate/2-oxoacid ferredoxin oxidoreductase subunit beta: SYNTR_0129, SYNTR_1280, SYNTR_1997.
- Butanoyl-CoA => Crotonoyl-CoA. Butanoyl-CoA + FAD <=> FADH2 + Crotonoyl-CoA (R01175, EC 1.3.8.1). Catalysed by butyryl-CoA dehydrogenase: SYNTR_0061.
- Crotonoyl-CoA <=> (S)-3-Hydroxybutanoyl-CoA. (S)-3-Hydroxybutanoyl-CoA <=> Crotonoyl-CoA + H2O (R03026, EC 4.2.1.150). Catalysed by short-chain-enoyl-CoA hydratase: SYNTR_0071, SYNTR_1592.
- (S)-3-Hydroxybutanoyl-CoA <=> Acetoacetyl-CoA. (S)-3-Hydroxybutanoyl-CoA + NADP+ <=> Acetoacetyl-CoA + NADPH + H+ (R01976, EC 1.1.1.157). Catalysed by 3-hydroxybutyryl-CoA dehydrogenase: SYNTR_0730, SYNTR_0059, SYNTR_0065.
- (R)-3-Hydroxybutanoyl-CoA <=> Crotonoyl-CoA. (R)-3-Hydroxybutanoyl-CoA <=> Crotonoyl-CoA + H2O (R03027, EC 4.2.1.55). Catalysed by 3-hydroxybutyryl-CoA dehydratase: SYNTR_1035.
- (R)-3-Hydroxybutanoyl-CoA <=> Poly-beta-hydroxybutyrate. n (R)-3-Hydroxybutanoyl-CoA <=> Poly-beta-hydroxybutyrate + n CoA (R04254, EC 2.3.1.304). Catalysed by poly[(R)-3-hydroxyalkanoate] polymerase subunit PhaC: SYNTR_1034, SYNTR_0047.
- 2-Hydroxyglutarate <=> 2-Hydroxyglutaryl-CoA. Acetyl-CoA + 2-Hydroxyglutarate <=> Acetate + 2-Hydroxyglutaryl-CoA (R04000, EC 2.8.3.12). Catalysed by glutaconate CoA-transferase, subunit A: SYNTR_0074, SYNTR_1486; glutaconate CoA-transferase, subunit B: SYNTR_0075, SYNTR_1485.

Name of this pathway: Butanoate metabolism - Candidatus Syntrophocurvum alkaliphilum
KEGG pathway salq00650
Class: Metabolism > Carbohydrate metabolism
